One subsystem of EMBL GEMs Acinetobacter kookii ANC 4667, a genome-scale metabolic model of Acinetobacter kookii ANC 4667: 18 reactions and 16 genes.
The model file names no subsystems; reactions are grouped by the subsystem or pathway that their identifiers have in BiGG, VMH, KEGG or MetaCyc, so a group may be only a fragment of its pathway.

1. 3-hydroxyisobutyryl-CoA hydrolase, EC 3.1.2.4
   H2O + (S)-3-Hydroxyisobutyryl-CoA → CoA + H+ + 3-Hydroxy-2-methylpropanoate  (cytosol)

2. 3-hydroxyisobutyrate dehydrogenase, EC 1.1.1.35
   NAD+ + 3-Hydroxy-2-methylpropanoate → H+ + NADH + (S)-Methylmalonate semialdehyde  (cytosol)
   Genes: WP_092819478.1 or WP_092819558.1

3. Acetolactate synthase, EC 2.2.1.6
   H+ + 2 Pyruvate → (S)-2-Acetolactate + CO2  (cytosol)
   Genes: WP_086195356.1 and WP_092819030.1

4. Ketol-acid reductoisomerase (2,3-dihydroxy-3-methylbutanoate), EC 1.1.1.86
   (R)-2,3-Dihydroxy-3-methylbutanoate + NADP+ ⇌ (S)-2-Acetolactate + H+ + NADPH  (cytosol)
   Genes: WP_092819029.1

5. Acyl CoA dehydrogenase  isobutyryl CoA, EC 1.3.99.2
   O2 + 2 Isobutyryl-CoA → 2 H2O + 2 2-Methylprop-2-enoyl-CoA  (cytosol)
   Genes: WP_092820486.1 or WP_092820786.1

6. Dihydroxy-acid dehydratase (2,3-dihydroxy-3-methylbutanoate), EC 4.2.1.9
   (R)-2,3-Dihydroxy-3-methylbutanoate → 3-Methyl-2-oxobutanoate + H2O  (cytosol)
   Genes: WP_092820123.1 or WP_092820124.1

7. 2-isopropylmalate synthase, EC 2.3.3.13
   3-Methyl-2-oxobutanoate + Acetyl-CoA + H2O → 3-Carboxy-3-hydroxy-4-methylpentanoate + CoA + H+  (cytosol)
   Genes: WP_092818981.1

8. 2-isopropylmalate hydratase, EC 4.2.1.33
   2-Isopropylmaleate + H2O ⇌ 3-Carboxy-3-hydroxy-4-methylpentanoate  (cytosol)
   Genes: WP_092819075.1 and WP_092819076.1

9. Valine transaminase, EC 2.6.1.6
   2-Oxoglutarate + L-Valine ⇌ 3-Methyl-2-oxobutanoate + L-Glutamate  (cytosol)
   Genes: WP_086199767.1

10. Isoleucine transaminase, EC 2.6.1.42
   2-Oxoglutarate + L-Isoleucine ⇌ (S)-3-Methyl-2-oxopentanoate + L-Glutamate  (cytosol)
   Genes: WP_086199767.1

11. Leucine transaminase (irreversible), EC 2.6.1.67
   4-Methyl-2-oxopentanoate + L-Glutamate → 2-Oxoglutarate + L-Leucine  (cytosol)
   Genes: WP_086199767.1 or WP_092819641.1

12. 3-isopropylmalate dehydrogenase, EC 1.1.1.85
   3-Carboxy-2-hydroxy-4-methylpentanoate + NAD+ → 3-Carboxy-4-methyl-2-oxopentanoate + H+ + NADH  (cytosol)
   Genes: WP_092819073.1

13. 2-Oxo-4-methyl-3-carboxypentanoate decarboxylation, EC 1.1.1.85
   3-Carboxy-4-methyl-2-oxopentanoate + H+ → 4-Methyl-2-oxopentanoate + CO2  (cytosol)
   Genes: none (spontaneous)

14. 3-isopropylmalate dehydratase, EC 4.2.1.33
   3-Carboxy-2-hydroxy-4-methylpentanoate ⇌ 2-Isopropylmaleate + H2O  (cytosol)
   Genes: WP_092819075.1 and WP_092819076.1

15. L-threonine deaminase, EC 4.3.1.19
   L-Threonine → 2-Oxobutanoate + Ammonium  (cytosol)
   Genes: WP_092819450.1

16. 2-aceto-2-hydroxybutanoate synthase, EC 2.2.1.6
   2-Oxobutanoate + H+ + Pyruvate → (S)-2-Aceto-2-hydroxybutanoate + CO2  (cytosol)
   Genes: WP_086195356.1 and WP_092819030.1

17. Ketol-acid reductoisomerase (2-Acetolactate), EC 1.1.1.86
   (S)-2-Aceto-2-hydroxybutanoate + H+ + NADPH ⇌ (R)-2,3-Dihydroxy-3-methylpentanoate + NADP+  (cytosol)
   Genes: WP_092819029.1

18. Dihydroxy-acid dehydratase (2,3-dihydroxy-3-methylpentanoate), EC 4.2.1.9
   (R)-2,3-Dihydroxy-3-methylpentanoate → (S)-3-Methyl-2-oxopentanoate + H2O  (cytosol)
   Genes: WP_092820123.1 or WP_092820124.1

Subsystem: Valine, leucine, and isoleucine metabolism